Organism: Lonicera japonica
Source: MapMan bin assignment (PLAZA 5.0)

Outer membrane TOM system (7):
Lj1C108G11, Lj2A1108G29, Lj5A239G80, Lj5E203T0, Lj6A826T50, Lj6E621T0, Lj7C609T11

Outer membrane SAM insertion system (3):
Lj7A127G13, Lj1C959G18, Lj8C63G9

Inner membrane TIM system (10):
Lj3A846G58, Lj7A666T75, Lj4C387T1, Lju41A43T28, Lj6C707T17, Lj7A488T36, Lj2A1151T32, Lj7P697T54, Lj5C40T23, Lju124A30G9

Inner membrane TIM22 insertion system (2):
Lj2A1091T51 Lj1A128T43

Inner membrane presequence-dependent insertion system (1):
Lj8A208G55

MapMan bin: Protein translocation > mitochondrion
Identifier: 23.2
Parent bin: Protein translocation
Child terms with annotated genes: Protein translocation > mitochondrion > outer mitochondrion membrane TOM translocation system (7); Protein translocation > mitochondrion > outer mitochondrion membrane SAM insertion system (3); Protein translocation > mitochondrion > inner mitochondrion membrane TIM translocation system (10); Protein translocation > mitochondrion > inner mitochondrion membrane TIM22 insertion system (2); Protein translocation > mitochondrion > inner mitochondrion membrane presequence-dependent insertion system (1)
